Multi-process regulation > ppGpp (hyperphosphorylated guanylate) signalling > ppGpp synthetase (CRSH)
Utricularia gibba, MapMan bin assignment (PLAZA 5.0)

Identifier: 27.13.1
Parent bin: Multi-process regulation > ppGpp (hyperphosphorylated guanylate) signalling

Genes assigned to this bin (1):
- unitig_749.g13347
